A KEGG organism pathway
Organism: Aeromonas veronii B565 (Prokaryotes > Bacteria > other Gammaproteobacteria > Aeromonas)
The steps and any description are KEGG's general ones. This genome's genes are matched to them by orthology.

[Reaction sequence 1]
(1) L-Glutamate => 4-Aminobutanoate. L-Glutamate <=> 4-Aminobutanoate + CO2 (R00261, EC 4.1.1.15). Catalysed by glutamate decarboxylase: B565_0798.
(2) 4-Aminobutanoate <=> Succinate semialdehyde. 4-Aminobutanoate + 2-Oxoglutarate <=> Succinate semialdehyde + L-Glutamate (R01648, EC 2.6.1.19). Catalysed by 4-aminobutyrate aminotransferase / (S)-3-amino-2-methylpropionate transaminase / 5-aminovalerate transaminase: B565_2860.
(3) Succinate semialdehyde => Succinate. Succinate semialdehyde + NAD+ + H2O <=> Succinate + NADH + H+ (R00713, EC 1.2.1.16). Catalysed by succinate-semialdehyde dehydrogenase / glutarate-semialdehyde dehydrogenase: B565_2859. Alternatively: Succinate semialdehyde + NADP+ + H2O <=> Succinate + NADPH + H+ (R00714, EC 1.2.1.16, 1.2.1.79). Catalysed by succinate-semialdehyde dehydrogenase / glutarate-semialdehyde dehydrogenase: B565_2859.

[Further reactions]
- L-Glutamate <=> Ammonia + 2-Oxoglutarate. L-Glutamate + NAD+ + H2O <=> 2-Oxoglutarate + Ammonia + NADH + H+ (R00243, EC 1.4.1.2). Catalysed by glutamate dehydrogenase: B565_1958.
- L-Glutamate <=> Ammonia + 2-Oxoglutarate. L-Glutamate + NADP+ + H2O <=> 2-Oxoglutarate + Ammonia + NADPH + H+ (R00248, EC 1.4.1.13). Catalysed by glutamate synthase (NADPH) large chain: B565_2406; glutamate synthase (NADPH) small chain: B565_2407.
- L-Glutamine + 2-Oxoglutarate => L-Glutamate. 2 L-Glutamate + NADP+ <=> L-Glutamine + 2-Oxoglutarate + NADPH + H+ (R00114, EC 1.4.1.13). Catalysed by glutamate synthase (NADPH) large chain: B565_2406; glutamate synthase (NADPH) small chain: B565_2407.
- L-Glutamate => L-Glutamine. ATP + L-Glutamate + Ammonia <=> ADP + Orthophosphate + L-Glutamine (R00253, EC 6.3.1.2). Catalysed by glutamine synthetase: B565_0129, B565_3816.
- L-Glutamine => Ammonia + L-Glutamate. L-Glutamine + H2O <=> L-Glutamate + Ammonia (R00256, EC 3.5.1.2, 6.3.5.5). Catalysed by glutaminase: B565_0868; carbamoyl-phosphate synthase large subunit: B565_1413; carbamoyl-phosphate synthase small subunit: B565_1412.
- L-Glutamine => Carbamoyl phosphate. 2 ATP + L-Glutamine + HCO3- + H2O <=> 2 ADP + Orthophosphate + L-Glutamate + Carbamoyl phosphate (R00575, EC 6.3.5.5). Catalysed by carbamoyl-phosphate synthase large subunit: B565_1413; carbamoyl-phosphate synthase small subunit: B565_1412.
- L-Glutamine => D-Glucosamine 6-phosphate. L-Glutamine + D-Fructose 6-phosphate <=> L-Glutamate + D-Glucosamine 6-phosphate (R00768, EC 2.6.1.16). Catalysed by glutamine---fructose-6-phosphate transaminase (isomerizing): B565_3996.
- L-Glutamine => 5-Phosphoribosylamine. 5-Phosphoribosylamine + Diphosphate + L-Glutamate <=> L-Glutamine + 5-Phospho-alpha-D-ribose 1-diphosphate + H2O (R01072, EC 2.4.2.14). Catalysed by amidophosphoribosyltransferase: B565_2272.
- (S)-1-Pyrroline-5-carboxylate <=> L-Glutamate. (S)-1-Pyrroline-5-carboxylate + NAD+ + 2 H2O <=> L-Glutamate + NADH + H+ (R00707, EC 1.2.1.88). Catalysed by RHH-type transcriptional regulator, proline utilization regulon repressor / proline dehydrogenase / delta 1-pyrroline-5-carboxylate dehydrogenase: B565_0755.
- (S)-1-Pyrroline-5-carboxylate <=> L-Glutamate. (S)-1-Pyrroline-5-carboxylate + NADP+ + 2 H2O <=> L-Glutamate + NADPH + H+ (R00708, EC 1.2.1.88). Catalysed by RHH-type transcriptional regulator, proline utilization regulon repressor / proline dehydrogenase / delta 1-pyrroline-5-carboxylate dehydrogenase: B565_0755.
- L-Alanine <=> Pyruvate. L-Alanine + 2-Oxoglutarate <=> Pyruvate + L-Glutamate (R00258, EC 2.6.1.2). Catalysed by alanine-synthesizing transaminase: B565_1290.
- Pyruvate => L-Alanine. L-Alanine + NAD+ + H2O <=> Pyruvate + Ammonia + NADH + H+ (R00396, EC 1.4.1.1). Catalysed by alanine dehydrogenase: B565_2279.
- L-Aspartate <=> Oxaloacetate. L-Aspartate + 2-Oxoglutarate <=> Oxaloacetate + L-Glutamate (R00355, EC 2.6.1.1). Catalysed by aspartate aminotransferase: B565_2496.
- L-Aspartate => Oxaloacetate. L-Aspartate + H2O + Oxygen <=> Oxaloacetate + Ammonia + Hydrogen peroxide (R00357, EC 1.4.3.16). Catalysed by L-aspartate oxidase: B565_0774.
- L-Aspartate => L-Asparagine. ATP + L-Aspartate + Ammonia <=> AMP + Diphosphate + L-Asparagine (R00483, EC 6.3.1.1). Catalysed by aspartate--ammonia ligase: B565_3765.
- L-Asparagine => L-Aspartate. L-Asparagine + H2O <=> L-Aspartate + Ammonia (R00485, EC 3.5.1.1). Catalysed by L-asparaginase: B565_0885, B565_3596.
- L-Aspartate => Fumarate. L-Aspartate <=> Fumarate + Ammonia (R00490, EC 4.3.1.1). Catalysed by aspartate ammonia-lyase: B565_3394.
- L-Aspartate <=> L-Asparagine. ATP + L-Aspartate + L-Glutamine + H2O <=> AMP + Diphosphate + L-Asparagine + L-Glutamate (R00578, EC 6.3.5.4). Catalysed by asparagine synthase (glutamine-hydrolysing): B565_1542.
- L-Aspartate => N6-(1,2-Dicarboxyethyl)-AMP. GTP + IMP + L-Aspartate <=> GDP + Orthophosphate + N6-(1,2-Dicarboxyethyl)-AMP (R01135, EC 6.3.4.4). Catalysed by adenylosuccinate synthase: B565_1015.
- N6-(1,2-Dicarboxyethyl)-AMP => Fumarate. N6-(1,2-Dicarboxyethyl)-AMP <=> Fumarate + AMP (R01083, EC 4.3.2.2). Catalysed by adenylosuccinate lyase: B565_1156.
- L-Aspartate => N-Carbamoyl-L-aspartate. Carbamoyl phosphate + L-Aspartate <=> Orthophosphate + N-Carbamoyl-L-aspartate (R01397, EC 2.1.3.2). Catalysed by aspartate carbamoyltransferase catalytic subunit: B565_3785; aspartate carbamoyltransferase regulatory subunit: B565_3786.
- L-Aspartate => N-(L-Arginino)succinate. ATP + L-Citrulline + L-Aspartate <=> AMP + Diphosphate + N-(L-Arginino)succinate (R01954, EC 6.3.4.5). Catalysed by argininosuccinate synthase: B565_0386.
- N-(L-Arginino)succinate => Fumarate. N-(L-Arginino)succinate <=> Fumarate + L-Arginine (R01086, EC 4.3.2.1). Catalysed by argininosuccinate lyase: B565_0385.

This pathway is Alanine, aspartate and glutamate metabolism - Aeromonas veronii B565.
KEGG pathway avr00250
Class: Metabolism > Amino acid metabolism

[Modules complete in this genome]
- GABA (gamma-Aminobutyrate) shunt (M00027)
